Glycerophospholipid metabolism in Alicyclobacillus contaminans DSM 17975
Subsystem of EMBL GEMs Alicyclobacillus contaminans DSM 17975, a genome-scale metabolic model of Alicyclobacillus contaminans DSM 17975. It holds 111 reactions and 15 genes.
The model file names no subsystems; reactions are grouped by the subsystem or pathway that their identifiers have in BiGG, VMH, KEGG or MetaCyc, so a group may be only a fragment of its pathway.

reaction | equation | compartment | EC | gene rule | PMID
2-acyl-glycerophospho-glycerol acyltransferase (n-C16:0) | 2-Acyl-sn-glycero-3-phosphoglycerol (n-C16:0) + ATP + Hexadecanoate (n-C16:0) => AMP + Phosphatidylglycerol (dihexadecanoyl, n-C16:0) + Diphosphate | cytosol | - | WP_084171854.1 or WP_084171870.1 | -
2-acyl-glycerophospho-glycerol acyltransferase (n-C16:1) | 2-Acyl-sn-glycero-3-phosphoglycerol (n-C16:1) + ATP + Hexadecenoate (n-C16:1) => AMP + Phosphatidylglycerol (dihexadec-9-enoyl, n-C16:1) + Diphosphate | cytosol | - | WP_084171854.1 or WP_084171870.1 | -
Acyl-(acyl carrier protein):phosphate acyltransferase (C12:0) | Dodecanoyl-ACP (n-C12:0ACP) + H+ + Phosphate => Acyl carrier protein + Dodecanoly-phosphate (n-C12:0) | cytosol | - | WP_026974770.1 | -
Acyl-phosphate:glycerol-3-phosphate acyltransferase (C12:0) | Dodecanoly-phosphate (n-C12:0) + Glycerol 3-phosphate => 1-dodecanoyl-sn-glycerol 3-phosphate + H+ + Phosphate | cytosol | - | WP_026975655.1 | -
1-tetradecanoyl-sn-glycerol 3-phosphate O-acyltransferase (n-C12:0) | 1-dodecanoyl-sn-glycerol 3-phosphate + Dodecanoyl-ACP (n-C12:0ACP) => Acyl carrier protein + 1,2-didodecanoyl-sn-glycerol 3-phosphate | cytosol | 2.3.1.51 | - | -
CDP-diacylglycerol synthetase (n-C12:0) | CTP + H+ + 1,2-didodecanoyl-sn-glycerol 3-phosphate => CDP-1,2-didodecanoylglycerol + Diphosphate | cytosol | 2.7.7.41 | WP_051322004.1 | -
Phosphatidylserine syntase (n-C12:0) | CDP-1,2-didodecanoylglycerol + L-Serine => CMP + H+ + Phosphatidylserine (didodecanoyl, n-C12:0) | cytosol | 2.7.8.8 | WP_026974582.1 | -
Phosphatidylserine decarboxylase (n-C12:0) | H+ + Phosphatidylserine (didodecanoyl, n-C12:0) => CO2 + Phosphatidylethanolamine (didodecanoyl, n-C12:0) | cytosol | 4.1.1.65 | WP_035486327.1 | -
Acyl-(acyl carrier protein):phosphate acyltransferase (C14:0) | H+ + Myristoyl-ACP (n-C14:0ACP) + Phosphate => Acyl carrier protein + Tetradecanoyl-phosphate (n-C14:0) | cytosol | - | WP_026974770.1 | -
Acyl-phosphate:glycerol-3-phosphate acyltransferase (C14:0) | Glycerol 3-phosphate + Tetradecanoyl-phosphate (n-C14:0) => 1-tetradecanoyl-sn-glycerol 3-phosphate + H+ + Phosphate | cytosol | - | WP_026975655.1 | -
1-tetradecanoyl-sn-glycerol 3-phosphate O-acyltransferase (n-C14:0) | 1-tetradecanoyl-sn-glycerol 3-phosphate + Myristoyl-ACP (n-C14:0ACP) => Acyl carrier protein + 1,2-ditetradecanoyl-sn-glycerol 3-phosphate | cytosol | 2.3.1.51 | - | -
CDP-diacylglycerol synthetase (n-C14:0) | CTP + H+ + 1,2-ditetradecanoyl-sn-glycerol 3-phosphate => CDP-1,2-ditetradecanoylglycerol + Diphosphate | cytosol | 2.7.7.41 | WP_051322004.1 | -
Phosphatidylglycerol synthase (n-C14:0) | CDP-1,2-ditetradecanoylglycerol + Glycerol 3-phosphate => CMP + H+ + Phosphatidylglycerophosphate (ditetradecanoyl, n-C14:0) | cytosol | - | - | -
Phosphatidylglycerol phosphate phosphatase (n-C14:0) | H2O + Phosphatidylglycerophosphate (ditetradecanoyl, n-C14:0) => Phosphatidylglycerol (ditetradecanoyl, n-C14:0) + Phosphate | cytosol | - | - | -
Phosphatidylserine syntase (n-C14:0) | CDP-1,2-ditetradecanoylglycerol + L-Serine => CMP + H+ + Phosphatidylserine (ditetradecanoyl, n-C14:0) | cytosol | - | WP_026974582.1 | -
Phosphatidylserine decarboxylase (n-C14:0) | H+ + Phosphatidylserine (ditetradecanoyl, n-C14:0) => CO2 + Phosphatidylethanolamine (ditetradecanoyl, n-C14:0) | cytosol | - | WP_035486327.1 | -
Acyl-(acyl carrier protein):phosphate acyltransferase (C14:1) | H+ + Phosphate + Cis-tetradec-7-enoyl-[acyl-carrier protein] (n-C14:1) => Acyl carrier protein + Tetradecanoyl-phosphate (n-C14:1) | cytosol | - | WP_026974770.1 | -
Acyl-phosphate:glycerol-3-phosphate acyltransferase (C14:1) | Glycerol 3-phosphate + Tetradecanoyl-phosphate (n-C14:1) => 1-tetradec-7-enoyl-sn-glycerol 3-phosphate + H+ + Phosphate | cytosol | - | WP_026975655.1 | -
1-tetradec-7-enoyl-sn-glycerol 3-phosphate O-acyltransferase (n-C14:1) | 1-tetradec-7-enoyl-sn-glycerol 3-phosphate + Cis-tetradec-7-enoyl-[acyl-carrier protein] (n-C14:1) => Acyl carrier protein + 1,2-ditetradec-7-enoyl-sn-glycerol 3-phosphate | cytosol | 2.3.1.51 | - | -
CDP-diacylglycerol synthetase (n-C14:1) | CTP + H+ + 1,2-ditetradec-7-enoyl-sn-glycerol 3-phosphate => CDP-1,2-ditetradec-7-enoylglycerol + Diphosphate | cytosol | 2.7.7.41 | - | -
Phosphatidylserine syntase (n-C14:1) | CDP-1,2-ditetradec-7-enoylglycerol + L-Serine => CMP + H+ + Phosphatidylserine (ditetradec-7-enoyl, n-C14:1) | cytosol | - | WP_026974582.1 | -
Phosphatidylserine decarboxylase (n-C14:1) | H+ + Phosphatidylserine (ditetradec-7-enoyl, n-C14:1) => CO2 + Phosphatidylethanolamine (ditetradec-7-enoyl, n-C14:1) | cytosol | - | WP_035486327.1 | -
Acylphosphatase (C14:1) | H2O + Tetradecanoyl-phosphate (n-C14:1) => 2 H+ + Phosphate + Tetradecenoate (n-C14:1) | cytosol | - | - | -
2-acyl-glycerophospho-glycerol acyltransferase (n-C14:1) | 2-Acyl-sn-glycero-3-phosphoglycerol (n-C14:1) + ATP + Tetradecenoate (n-C14:1) => AMP + Phosphatidylglycerol (ditetradec-7-enoyl, n-C14:1) + Diphosphate | cytosol | - | WP_084171854.1 or WP_084171870.1 | -
Acyl-(acyl carrier protein):phosphate acyltransferase (C16:0) | H+ + Palmitoyl-ACP (n-C16:0ACP) + Phosphate => Acyl carrier protein + Hexadecanoyl-phosphate (n-C16:0) | cytosol | - | WP_026974770.1 | -
Acyl-phosphate:glycerol-3-phosphate acyltransferase (C16:0) | Glycerol 3-phosphate + Hexadecanoyl-phosphate (n-C16:0) => 1-hexadecanoyl-sn-glycerol 3-phosphate + H+ + Phosphate | cytosol | - | WP_026975655.1 | -
1-hexadecanoyl-sn-glycerol 3-phosphate O-acyltransferase (n-C16:0) | 1-hexadecanoyl-sn-glycerol 3-phosphate + Palmitoyl-ACP (n-C16:0ACP) => Acyl carrier protein + 1,2-dihexadecanoyl-sn-glycerol 3-phosphate | cytosol | 2.3.1.51 | WP_051322317.1 | -
CDP-diacylglycerol synthetase (n-C16:0) | CTP + H+ + 1,2-dihexadecanoyl-sn-glycerol 3-phosphate => CDP-1,2-dihexadecanoylglycerol + Diphosphate | cytosol | 2.7.7.41 | WP_051322004.1 | -
Phosphatidylglycerol synthase (n-C16:0) | CDP-1,2-dihexadecanoylglycerol + Glycerol 3-phosphate => CMP + H+ + Phosphatidylglycerophosphate (dihexadecanoyl, n-C16:0) | cytosol | 2.7.8.5 | WP_026975034.1 | -
Phosphatidylserine syntase (n-C16:0) | CDP-1,2-dihexadecanoylglycerol + L-Serine => CMP + H+ + Phosphatidylserine (dihexadecanoyl, n-C16:0) | cytosol | 2.7.8.8 | WP_026974582.1 | -
Phosphatidylserine decarboxylase (n-C16:0) | H+ + Phosphatidylserine (dihexadecanoyl, n-C16:0) => CO2 + Phosphatidylethanolamine (dihexadecanoyl, n-C16:0) | cytosol | 4.1.1.65 | WP_035486327.1 | -
Phosphatidate phosphatase (n-C16:0) | H2O + 1,2-dihexadecanoyl-sn-glycerol 3-phosphate => 1,2-Diacyl-sn-glycerol (dihexadecanoyl, n-C16:0) + Phosphate | cytosol | 3.1.3.4 | - | -
Diacylglycerol kinase (n-C16:0) | 1,2-Diacyl-sn-glycerol (dihexadecanoyl, n-C16:0) + ATP => ADP + H+ + 1,2-dihexadecanoyl-sn-glycerol 3-phosphate | cytosol | 2.7.1.107 | WP_051322118.1 | -
Acyl-(acyl carrier protein):phosphate acyltransferase (C16:1) | H+ + Cis-hexadec-9-enoyl-[acyl-carrier protein] (n-C16:1) + Phosphate => Acyl carrier protein + Hexadecanoyl-phosphate (n-C16:1) | cytosol | - | WP_026974770.1 | -
Acyl-phosphate:glycerol-3-phosphate acyltransferase (C16:1) | Glycerol 3-phosphate + Hexadecanoyl-phosphate (n-C16:1) => 1-hexadec-9-enoyl-sn-glycerol 3-phosphate + H+ + Phosphate | cytosol | - | WP_026975655.1 | -
1-hexadec-7-enoyl-sn-glycerol 3-phosphate O-acyltransferase (n-C16:1) | 1-hexadec-9-enoyl-sn-glycerol 3-phosphate + Cis-hexadec-9-enoyl-[acyl-carrier protein] (n-C16:1) => Acyl carrier protein + 1,2-dihexadec-9-enoyl-sn-glycerol 3-phosphate | cytosol | 2.3.1.51 | WP_051322317.1 | -
CDP-diacylglycerol synthetase (n-C16:1) | CTP + H+ + 1,2-dihexadec-9-enoyl-sn-glycerol 3-phosphate => CDP-1,2-dihexadec-9-enoylglycerol + Diphosphate | cytosol | 2.7.7.41 | WP_051322004.1 | -
Phosphatidylglycerol synthase (n-C16:1) | CDP-1,2-dihexadec-9-enoylglycerol + Glycerol 3-phosphate => CMP + H+ + Phosphatidylglycerophosphate (dihexadec-9-enoyl, n-C16:1) | cytosol | 2.7.8.5 | WP_026975034.1 | -
Phosphatidylserine syntase (n-C16:1) | CDP-1,2-dihexadec-9-enoylglycerol + L-Serine => CMP + H+ + Phosphatidylserine (dihexadec-9-enoyl, n-C16:1) | cytosol | 2.7.8.8 | WP_026974582.1 | -
Phosphatidylserine decarboxylase (n-C16:1) | H+ + Phosphatidylserine (dihexadec-9-enoyl, n-C16:1) => CO2 + Phosphatidylethanolamine (dihexadec-9enoyl, n-C16:1) | cytosol | 4.1.1.65 | WP_035486327.1 | -
Acyl-(acyl carrier protein):phosphate acyltransferase (C18:0) | H+ + Octadecanoyl-ACP (n-C18:0ACP) + Phosphate => Acyl carrier protein + Octadecanoyl-phosphate (n-C18:0) | cytosol | - | WP_026974770.1 | -
Acyl-phosphate:glycerol-3-phosphate acyltransferase (C18:0) | Glycerol 3-phosphate + Octadecanoyl-phosphate (n-C18:0) => 1-octadecanoyl-sn-glycerol 3-phosphate + H+ + Phosphate | cytosol | - | WP_026975655.1 | -
1-octadecanoyl-sn-glycerol 3-phosphate O-acyltransferase (n-C18:0) | 1-octadecanoyl-sn-glycerol 3-phosphate + Octadecanoyl-ACP (n-C18:0ACP) => Acyl carrier protein + 1,2-dioctadecanoyl-sn-glycerol 3-phosphate | cytosol | 2.3.1.51 | WP_051322317.1 | -
CDP-diacylglycerol synthetase (n-C18:0) | CTP + H+ + 1,2-dioctadecanoyl-sn-glycerol 3-phosphate => CDP-1,2-dioctadecanoylglycerol + Diphosphate | cytosol | 2.7.7.41 | WP_051322004.1 | -
Phosphatidylglycerol synthase (n-C18:0) | CDP-1,2-dioctadecanoylglycerol + Glycerol 3-phosphate => CMP + H+ + Phosphatidylglycerophosphate (dioctadecanoyl, n-C18:0) | cytosol | 2.7.8.5 | WP_026975034.1 | -
Phosphatidylglycerol phosphate phosphatase (n-C18:0) | H2O + Phosphatidylglycerophosphate (dioctadecanoyl, n-C18:0) => Phosphatidylglycerol (dioctadecanoyl, n-C18:0) + Phosphate | cytosol | 3.1.3.27 | - | -
Phosphatidylserine syntase (n-C18:0) | CDP-1,2-dioctadecanoylglycerol + L-Serine => CMP + H+ + Phosphatidylserine (dioctadecanoyl, n-C18:0) | cytosol | 2.7.8.8 | WP_026974582.1 | -
Phosphatidylserine decarboxylase (n-C18:0) | H+ + Phosphatidylserine (dioctadecanoyl, n-C18:0) => CO2 + Phosphatidylethanolamine (dioctadecanoyl, n-C18:0) | cytosol | 4.1.1.65 | WP_035486327.1 | -
Acyl-(acyl carrier protein):phosphate acyltransferase (C18:1) | H+ + Cis-octadec-11-enoyl-[acyl-carrier protein] (n-C18:1) + Phosphate => Acyl carrier protein + Octadecanoyl-phosphate (n-C18:1) | cytosol | - | WP_026974770.1 | -
Acyl-phosphate:glycerol-3-phosphate acyltransferase (C18:1) | Glycerol 3-phosphate + Octadecanoyl-phosphate (n-C18:1) => 1-octadec-11-enoyl-sn-glycerol 3-phosphate + H+ + Phosphate | cytosol | - | WP_026975655.1 | -
1-octadec-7-enoyl-sn-glycerol 3-phosphate O-acyltransferase (n-C18:1) | 1-octadec-11-enoyl-sn-glycerol 3-phosphate + Cis-octadec-11-enoyl-[acyl-carrier protein] (n-C18:1) => Acyl carrier protein + 1,2-dioctadec-11-enoyl-sn-glycerol 3-phosphate | cytosol | 2.3.1.51 | WP_051322317.1 | -
CDP-diacylglycerol synthetase (n-C18:1) | CTP + H+ + 1,2-dioctadec-11-enoyl-sn-glycerol 3-phosphate => CDP-1,2-dioctadec-11-enoylglycerol + Diphosphate | cytosol | 2.7.7.41 | WP_051322004.1 | -
Phosphatidylglycerol synthase (n-C18:1) | CDP-1,2-dioctadec-11-enoylglycerol + Glycerol 3-phosphate => CMP + H+ + Phosphatidylglycerophosphate (dioctadec-11-enoyl, n-C18:1) | cytosol | 2.7.8.5 | WP_026975034.1 | -
Phosphatidylglycerol phosphate phosphatase (n-C18:1) | H2O + Phosphatidylglycerophosphate (dioctadec-11-enoyl, n-C18:1) => Phosphatidylglycerol (dioctadec-11-enoyl, n-C18:1) + Phosphate | cytosol | 3.1.3.27 | - | -
Phosphatidylserine syntase (n-C18:1) | CDP-1,2-dioctadec-11-enoylglycerol + L-Serine => CMP + H+ + Phosphatidylserine (dioctadec-11-enoyl, n-C18:1) | cytosol | 2.7.8.8 | WP_026974582.1 | -
Phosphatidylserine decarboxylase (n-C18:1) | H+ + Phosphatidylserine (dioctadec-11-enoyl, n-C18:1) => CO2 + Phosphatidylethanolamine (dioctadec-11-enoyl, n-C18:1) | cytosol | 4.1.1.65 | WP_035486327.1 | -
Aldose reductase (acetol) | Acetol + H+ + NADH => (R)-Propane-1,2-diol + NAD+ | cytosol | - | - | -
Glycerophosphodiester phosphodiesterase (Glycerophosphoglycerol) | Glycerophosphoglycerol + H2O => Glycerol + Glycerol 3-phosphate + H+ | cytosol | 3.1.4.46 | WP_084171160.1 or WP_084171231.1 | -
Glycerol-3-phosphate acyltransferase (C12:0) | Dodecanoyl-ACP (n-C12:0ACP) + Glycerol 3-phosphate => 1-dodecanoyl-sn-glycerol 3-phosphate + Acyl carrier protein | cytosol | 2.3.1.15 | WP_026974770.1 | -
Glycerol-3-phosphate acyltransferase (C14:0) | Glycerol 3-phosphate + Myristoyl-ACP (n-C14:0ACP) => 1-tetradecanoyl-sn-glycerol 3-phosphate + Acyl carrier protein | cytosol | 2.3.1.15 | WP_026974770.1 | -
Glycerol-3-phosphate acyltransferase (C16:0) | Glycerol 3-phosphate + Palmitoyl-ACP (n-C16:0ACP) => 1-hexadecanoyl-sn-glycerol 3-phosphate + Acyl carrier protein | cytosol | 2.3.1.15 | WP_026974770.1 | -
Glycerol-3-phosphate acyltransferase (C16:1) | Glycerol 3-phosphate + Cis-hexadec-9-enoyl-[acyl-carrier protein] (n-C16:1) => 1-hexadec-9-enoyl-sn-glycerol 3-phosphate + Acyl carrier protein | cytosol | 2.3.1.15 | WP_026974770.1 | -
Glycerol-3-phosphate acyltransferase (C18:0) | Glycerol 3-phosphate + Octadecanoyl-ACP (n-C18:0ACP) => 1-octadecanoyl-sn-glycerol 3-phosphate + Acyl carrier protein | cytosol | 2.3.1.15 | WP_026974770.1 | -
Glycerol-3-phosphate acyltransferase (C18:1) | Glycerol 3-phosphate + Cis-octadec-11-enoyl-[acyl-carrier protein] (n-C18:1) => 1-octadec-11-enoyl-sn-glycerol 3-phosphate + Acyl carrier protein | cytosol | 2.3.1.15 | WP_026974770.1 | -
Glycerol-3-phosphate dehydrogenase (NAD) | Glycerol 3-phosphate + NAD+ <=> Dihydroxyacetone phosphate + H+ + NADH | cytosol | 1.1.1.94 | WP_035487364.1 | -
Glycerol 3 phosphate dehydrogenase  menaquinone 7 | Glycerol 3-phosphate + Menaquinone 7 => Dihydroxyacetone phosphate + Menaquinol 7 | cytosol | - | WP_026975434.1 | -
Phosphatidylglycerol phosphate phosphatase (periplasm, n-C16:0) | H2O + Phosphatidylglycerophosphate (dihexadecanoyl, n-C16:0) => Phosphatidylglycerol (dihexadecanoyl, n-C16:0) + Phosphate | periplasm | 3.1.3.27 | - | -
Phospholipase A1 (phosphatidylglycerol, n-C16:0) (periplasm) | H2O + Phosphatidylglycerol (dihexadecanoyl, n-C16:0) => 2-Acyl-sn-glycero-3-phosphoglycerol (n-C16:0) + H+ + Hexadecanoate (n-C16:0) | periplasm | - | - | -
Phospholipase A2 (phosphatidylglycerol, n-C16:0) (periplasm) | H2O + Phosphatidylglycerol (dihexadecanoyl, n-C16:0) => 1-Acyl-sn-glycero-3-phosphoglycerol (n-C16:0) + H+ + Hexadecanoate (n-C16:0) | periplasm | - | - | -
Lysophospholipase L1 (2-acylglycerophosphoglycerol, n-C16:0) (periplasm) | 1-Acyl-sn-glycero-3-phosphoglycerol (n-C16:0) + H2O => Glycerophosphoglycerol + H+ + Hexadecanoate (n-C16:0) | periplasm | - | WP_026973729.1 | -
Phosphatidylglycerol phosphate phosphatase (periplasm, n-C16:1) | H2O + Phosphatidylglycerophosphate (dihexadec-9-enoyl, n-C16:1) => Phosphatidylglycerol (dihexadec-9-enoyl, n-C16:1) + Phosphate | periplasm | 3.1.3.27 | - | -
Phospholipase A1 (phosphatidylglycerol, n-C16:1) (periplasm) | H2O + Phosphatidylglycerol (dihexadec-9-enoyl, n-C16:1) => 2-Acyl-sn-glycero-3-phosphoglycerol (n-C16:1) + H+ + Hexadecenoate (n-C16:1) | periplasm | - | - | -
Phospholipase A2 (phosphatidylglycerol, n-C16:1) (periplasm) | H2O + Phosphatidylglycerol (dihexadec-9-enoyl, n-C16:1) => 1-Acyl-sn-glycero-3-phosphoglycerol (n-C16:1) + H+ + Hexadecenoate (n-C16:1) | periplasm | - | - | -
Lysophospholipase L1 (2-acylglycerophosphoglycerol, n-C16:1) (periplasm) | 1-Acyl-sn-glycero-3-phosphoglycerol (n-C16:1) + H2O => Glycerophosphoglycerol + H+ + Hexadecenoate (n-C16:1) | periplasm | - | WP_026973729.1 | -
Phosphatidylglycerol phosphate phosphatase (periplasm, n-C18:0) | H2O + Phosphatidylglycerophosphate (dioctadecanoyl, n-C18:0) => Phosphatidylglycerol (dioctadecanoyl, n-C18:0) + Phosphate | periplasm | 3.1.3.27 | - | -
Phospholipase A2 (phosphatidylglycerol, n-C18:0) (periplasm) | H2O + Phosphatidylglycerol (dioctadecanoyl, n-C18:0) => 1-Acyl-sn-glycero-3-phosphoglycerol (n-C18:0) + H+ + Octadecanoate (n-C18:0) | periplasm | - | - | -
Lysophospholipase L1 (2-acylglycerophosphoglycerol, n-C18:0) (periplasm) | 1-Acyl-sn-glycero-3-phosphoglycerol (n-C18:0) + H2O => Glycerophosphoglycerol + H+ + Octadecanoate (n-C18:0) | periplasm | - | WP_026973729.1 | -
Phosphatidylglycerol phosphate phosphatase (periplasm, n-C18:1) | H2O + Phosphatidylglycerophosphate (dioctadec-11-enoyl, n-C18:1) => Phosphatidylglycerol (dioctadec-11-enoyl, n-C18:1) + Phosphate | periplasm | 3.1.3.27 | - | -
Phospholipase A2 (phosphatidylglycerol, n-C18:1) (periplasm) | H2O + Phosphatidylglycerol (dioctadec-11-enoyl, n-C18:1) => 1-Acyl-sn-glycero-3-phosphoglycerol (n-C18:1) + H+ + Octadecenoate (n-C18:1) | periplasm | - | - | -
Lysophospholipase L1 (2-acylglycerophosphoglycerol, n-C18:1) (periplasm) | 1-Acyl-sn-glycero-3-phosphoglycerol (n-C18:1) + H2O => Glycerophosphoglycerol + H+ + Octadecenoate (n-C18:1) | periplasm | - | WP_026973729.1 | -
Phospholipase A1 (phosphatidylglycerol, n-C14:1) (periplasm) | H2O + Phosphatidylglycerol (ditetradec-7-enoyl, n-C14:1) => 2-Acyl-sn-glycero-3-phosphoglycerol (n-C14:1) + H+ + Tetradecenoate (n-C14:1) | periplasm | - | - | -
Phospholipase A2 (phosphatidate, n-C12:0) (periplasm) | H2O + 1,2-didodecanoyl-sn-glycerol 3-phosphate => 1-dodecanoyl-sn-glycerol 3-phosphate + Dodecanoate (n-C12:0) + H+ | periplasm | 3.1.1.4 | - | -
Lysophospholipase L1 (2-acylglycerophosphotidate, n-C12:0) (periplasm) | 1-dodecanoyl-sn-glycerol 3-phosphate + H2O => Dodecanoate (n-C12:0) + Glycerol 3-phosphate + H+ | periplasm | 3.1.1.5 | WP_026973729.1 | -
Phospholipase A2 (phosphatidate, n-C14:0) (periplasm) | H2O + 1,2-ditetradecanoyl-sn-glycerol 3-phosphate => 1-tetradecanoyl-sn-glycerol 3-phosphate + H+ + Tetradecanoate (n-C14:0) | periplasm | 3.1.1.4 | - | -
Lysophospholipase L1 (2-acylglycerophosphotidate, n-C14:0) (periplasm) | 1-tetradecanoyl-sn-glycerol 3-phosphate + H2O => Glycerol 3-phosphate + H+ + Tetradecanoate (n-C14:0) | periplasm | 3.1.1.5 | WP_026973729.1 | -
Phospholipase A2 (phosphatidate, n-C14:1) (periplasm) | H2O + 1,2-ditetradec-7-enoyl-sn-glycerol 3-phosphate => 1-tetradec-7-enoyl-sn-glycerol 3-phosphate + H+ + Tetradecenoate (n-C14:1) | periplasm | 3.1.1.4 | - | -
Lysophospholipase L1 (2-acylglycerophosphotidate, n-C14:1) (periplasm) | 1-tetradec-7-enoyl-sn-glycerol 3-phosphate + H2O => Glycerol 3-phosphate + H+ + Tetradecenoate (n-C14:1) | periplasm | 3.1.1.5 | WP_026973729.1 | -
Phospholipase A2 (phosphatidate, n-C16:0) (periplasm) | H2O + 1,2-dihexadecanoyl-sn-glycerol 3-phosphate => 1-hexadecanoyl-sn-glycerol 3-phosphate + H+ + Hexadecanoate (n-C16:0) | periplasm | 3.1.1.4 | - | -
Lysophospholipase L1 (2-acylglycerophosphotidate, n-C16:0) (periplasm) | 1-hexadecanoyl-sn-glycerol 3-phosphate + H2O => Glycerol 3-phosphate + H+ + Hexadecanoate (n-C16:0) | periplasm | 3.1.1.5 | WP_026973729.1 | -
Phospholipase A2 (phosphatidate, n-C16:1) (periplasm) | H2O + 1,2-dihexadec-9-enoyl-sn-glycerol 3-phosphate => 1-hexadec-9-enoyl-sn-glycerol 3-phosphate + H+ + Hexadecenoate (n-C16:1) | periplasm | - | - | -
Lysophospholipase L1 (2-acylglycerophosphotidate, n-C16:1) (periplasm) | 1-hexadec-9-enoyl-sn-glycerol 3-phosphate + H2O => Glycerol 3-phosphate + H+ + Hexadecenoate (n-C16:1) | periplasm | - | WP_026973729.1 | -
Phospholipase A2 (phosphatidate, n-C18:0) (periplasm) | H2O + 1,2-dioctadecanoyl-sn-glycerol 3-phosphate => 1-octadecanoyl-sn-glycerol 3-phosphate + H+ + Octadecanoate (n-C18:0) | periplasm | 3.1.1.4 | - | -
Lysophospholipase L1 (2-acylglycerophosphotidate, n-C18:0) (periplasm) | 1-octadecanoyl-sn-glycerol 3-phosphate + H2O => Glycerol 3-phosphate + H+ + Octadecanoate (n-C18:0) | periplasm | 3.1.1.5 | WP_026973729.1 | -
Phospholipase A2 (phosphatidate, n-C18:1) (periplasm) | H2O + 1,2-dioctadec-11-enoyl-sn-glycerol 3-phosphate => 1-octadec-11-enoyl-sn-glycerol 3-phosphate + H+ + Octadecenoate (n-C18:1) | periplasm | - | - | -
Lysophospholipase L1 (2-acylglycerophosphotidate, n-C18:1) (periplasm) | 1-octadec-11-enoyl-sn-glycerol 3-phosphate + H2O => Glycerol 3-phosphate + H+ + Octadecenoate (n-C18:1) | periplasm | - | WP_026973729.1 | -
Phospholipase A2 (phosphatidylethanolamine, n-C12:0) (periplasm) | H2O + Phosphatidylethanolamine (didodecanoyl, n-C12:0) => 1-Acyl-sn-glycero-3-phosphoethanolamine (n-C12:0) + Dodecanoate (n-C12:0) + H+ | periplasm | - | - | -
Lysophospholipase L1 (2-acylglycerophosphoethanolamine, n-C12:0) (periplasm) | 1-Acyl-sn-glycero-3-phosphoethanolamine (n-C12:0) + H2O => Dodecanoate (n-C12:0) + Sn-Glycero-3-phosphoethanolamine + H+ | periplasm | - | WP_026973729.1 | -
Phospholipase A2 (phosphatidylethanolamine, n-C14:0) (periplasm) | H2O + Phosphatidylethanolamine (ditetradecanoyl, n-C14:0) => 1-Acyl-sn-glycero-3-phosphoethanolamine (n-C14:0) + H+ + Tetradecanoate (n-C14:0) | periplasm | - | - | -
Lysophospholipase L1 (2-acylglycerophosphoethanolamine, n-C14:0) (periplasm) | 1-Acyl-sn-glycero-3-phosphoethanolamine (n-C14:0) + H2O => Sn-Glycero-3-phosphoethanolamine + H+ + Tetradecanoate (n-C14:0) | periplasm | - | WP_026973729.1 | -
Phospholipase A2 (phosphatidylethanolamine, n-C14:1) (periplasm) | H2O + Phosphatidylethanolamine (ditetradec-7-enoyl, n-C14:1) => 1-Acyl-sn-glycero-3-phosphoethanolamine (n-C14:1) + H+ + Tetradecenoate (n-C14:1) | periplasm | - | - | -
Lysophospholipase L1 (2-acylglycerophosphoethanolamine, n-C14:1) (periplasm) | 1-Acyl-sn-glycero-3-phosphoethanolamine (n-C14:1) + H2O => Sn-Glycero-3-phosphoethanolamine + H+ + Tetradecenoate (n-C14:1) | periplasm | - | WP_026973729.1 | -
Phospholipase A2 (phosphatidylethanolamine, n-C16:0) (periplasm) | H2O + Phosphatidylethanolamine (dihexadecanoyl, n-C16:0) => 1-Acyl-sn-glycero-3-phosphoethanolamine (n-C16:0) + H+ + Hexadecanoate (n-C16:0) | periplasm | - | - | -
Lysophospholipase L1 (2-acylglycerophosphoethanolamine, n-C16:0) (periplasm) | 1-Acyl-sn-glycero-3-phosphoethanolamine (n-C16:0) + H2O => Sn-Glycero-3-phosphoethanolamine + H+ + Hexadecanoate (n-C16:0) | periplasm | - | WP_026973729.1 | -
Phospholipase A2 (phosphatidylethanolamine, n-C16:1) (periplasm) | H2O + Phosphatidylethanolamine (dihexadec-9enoyl, n-C16:1) => 1-Acyl-sn-glycero-3-phosphoethanolamine (n-C16:1) + H+ + Hexadecenoate (n-C16:1) | periplasm | - | - | -
Lysophospholipase L1 (2-acylglycerophosphoethanolamine, n-C16:1) (periplasm) | 1-Acyl-sn-glycero-3-phosphoethanolamine (n-C16:1) + H2O => Sn-Glycero-3-phosphoethanolamine + H+ + Hexadecenoate (n-C16:1) | periplasm | - | WP_026973729.1 | -
Phospholipase A2 (phosphatidylethanolamine, n-C18:0) (periplasm) | H2O + Phosphatidylethanolamine (dioctadecanoyl, n-C18:0) => 1-Acyl-sn-glycero-3-phosphoethanolamine (n-C18:0) + H+ + Octadecanoate (n-C18:0) | periplasm | - | - | -
Lysophospholipase L1 (2-acylglycerophosphoethanolamine, n-C18:0) (periplasm) | 1-Acyl-sn-glycero-3-phosphoethanolamine (n-C18:0) + H2O => Sn-Glycero-3-phosphoethanolamine + H+ + Octadecanoate (n-C18:0) | periplasm | - | WP_026973729.1 | -
Phospholipase A2 (phosphatidylethanolamine, n-C18:1) (periplasm) | H2O + Phosphatidylethanolamine (dioctadec-11-enoyl, n-C18:1) => 1-Acyl-sn-glycero-3-phosphoethanolamine (n-C18:1) + H+ + Octadecenoate (n-C18:1) | periplasm | - | - | -
Lysophospholipase L1 (2-acylglycerophosphoethanolamine, n-C18:1) (periplasm) | 1-Acyl-sn-glycero-3-phosphoethanolamine (n-C18:1) + H2O => Sn-Glycero-3-phosphoethanolamine + H+ + Octadecenoate (n-C18:1) | periplasm | - | WP_026973729.1 | -
Phospholipase A2 (phosphatidylglycerol, n-C14:0) (periplasm) | H2O + Phosphatidylglycerol (ditetradecanoyl, n-C14:0) => 1-Acyl-sn-glycero-3-phosphoglycerol (n-C14:0) + H+ + Tetradecanoate (n-C14:0) | periplasm | - | - | -
Lysophospholipase L1 (2-acylglycerophosphoglycerol, n-C14:0) (periplasm) | 1-Acyl-sn-glycero-3-phosphoglycerol (n-C14:0) + H2O => Glycerophosphoglycerol + H+ + Tetradecanoate (n-C14:0) | periplasm | - | WP_026973729.1 | -